Pathway: Polyketide sugar unit biosynthesis - Hymenobacter jejuensis
KEGG pathway hyj00523
Organism: Hymenobacter jejuensis (Prokaryotes > Bacteria > Bacteroidota > Hymenobacter)
The steps and any description are KEGG's general ones. This genome's genes are matched to them by orthology.
Class: Metabolism > Metabolism of terpenoids and polyketides

dTDP-L-Rha biosynthesis, Glc-1P => dTDP-L-Rha (module M00793, complete in this genome)
1) D-Glucose 1-phosphate => dTDP-glucose. dTTP + D-Glucose 1-phosphate <=> Diphosphate + dTDP-glucose (R02328, EC 2.7.7.24). Catalysed by glucose-1-phosphate thymidylyltransferase: FHG12_06805, rfbA (FHG12_07510), FHG12_11090.
2) dTDP-glucose => dTDP-4-oxo-6-deoxy-D-glucose. dTDP-glucose <=> dTDP-4-oxo-6-deoxy-D-glucose + H2O (R06513, EC 4.2.1.46). Catalysed by dTDP-glucose 4,6-dehydratase: rfbB (FHG12_07520), FHG12_04230.
3) dTDP-4-oxo-6-deoxy-D-glucose <=> dTDP-4-dehydro-beta-L-rhamnose (R06514, EC 5.1.3.13). Catalysed by dTDP-4-dehydrorhamnose 3,5-epimerase: rfbC (FHG12_01720), rfbC (FHG12_10720).
4) dTDP-4-dehydro-beta-L-rhamnose => dTDP-L-rhamnose. dTDP-L-rhamnose + NADP+ <=> dTDP-4-dehydro-beta-L-rhamnose + NADPH + H+ (R02777, EC 1.1.1.133). Catalysed by dTDP-4-dehydrorhamnose reductase: FHG12_12480, rfbD (FHG12_04765).

Compounds on the reference map, across all species
D-Glucose 1-phosphate; dTDP-4-dehydro-beta-L-rhamnose; dTDP-glucose; dTDP-6-deoxy-beta-L-talose; dTDP-L-rhamnose; dTDP-4-amino-4,6-dideoxy-D-glucose; dTDP-D-glucuronate; dTDP-3,4-dioxo-2,6-dideoxy-D-glucose; dTDP-D-fucose; dTDP-4-dimethylamino-4,6-dideoxy-5-C-methyl-D-allose; dTDP-4-oxo-5-C-methyl-L-rhamnose; dTDP-4-amino-4,6-dideoxy-5-C-methyl-D-allose; dTDP-4-oxo-6-deoxy-D-glucose; dTDP-3-oxo-6-deoxy-D-glucose; dTDP-3-oxo-4,6-dideoxy-D-glucose; dTDP-3-amino-3,4,6-trideoxy-D-glucose; dTDP-D-desosamine; dTDP-6-deoxy-D-allose; dTDP-3-methyl-4-oxo-2,6-dideoxy-L-allose; dTDP-L-mycarose; Maltol; dTDP-L-megosamine; dTDP-L-olivose; dTDP-L-oleandrose; dTDP-4-oxo-2,6-dideoxy-D-glucose; dTDP-3-amino-3,6-dideoxy-D-glucose; dTDP-4-oxo-6-deoxy-D-allose; dTDP-4-oxo-2,6-dideoxy-L-mannose; dTDP-4-oxo-2,6-dideoxy-D-allose; dTDP-D-mycaminose; dTDP-3-amino-2,3,6-trideoxy-4-keto-D-glucose; dTDP-5-dimethyl-L-lyxose; dTDP-3-oxo-2,6-dideoxy-D-glucose; dTDP-2,6-dideoxy-D-kanosamine; dTDP-D-angolosamine; dTDP-4-oxo-2,3,6-trideoxy-D-glucose; dTDP-4-amino-2,3,4,6-tetradeoxy-D-glucose; dTDP-D-forosamine; dTDP-3-methyl-4-oxo-2,6-dideoxy-D-glucose; dTDP-3-amino-3,6-dideoxy-alpha-D-galactopyranose; dTDP-3-dimethylamino-3,6-dideoxy-alpha-D-galactopyranose; dTDP-3-dehydro-6-deoxy-alpha-D-galactopyranose; dTDP-3-acetamido-3,6-dideoxy-alpha-D-galactopyranose; dTDP-alpha-D-fucofuranose; dTDP-3-O-methyl-4-oxo-2,6-dideoxy-L-mannose; dTDP-3-N,N-dimethylamino-2,3,6-trideoxy-4-keto-D-glucose; dTDP-3-N,N-dimethylamino-4-oxo-2,3,6-trideoxy-L-allose; dTDP-4-hydroxyamino-4,6-dideoxy-alpha-D-glucose; dTDP-4-deoxy-4-thio-alpha-D-digitoxose; dTDP-3-O-methyl-beta-L-rhamnose; dTDP-4-oxo-alpha-D-xylose; dTDP-4-oxo-2-deoxy-alpha-D-pentos-2-ene; dTDP-4-oxo-2-deoxy-beta-L-xylose; dTDP-4-amino-2,4-dideoxy-beta-L-xylose; dTDP-4-methylamino-2,4-dideoxy-beta-L-xylose; dTDP-4-ethylamino-3-O-methyl-2,4-dideoxy-L-threo-pentopyranose; dTDP-3-methyl-4-oxo-alpha-D-ribopyranose; dTDP-madurosamine

Modules complete in this genome
- dTDP-L-Rha biosynthesis, Glc-1P => dTDP-L-Rha (M00793)

Related pathways
- Novobiocin biosynthesis; Amino sugar and nucleotide sugar metabolism; Streptomycin biosynthesis
